EMBL GEMs Mycobacterium franklinii CV002: genome-scale metabolic model of Mycobacterium franklinii CV002
Built automatically with CarveMe from the RefSeq genome (Machado et al. 2018, PMID 30192979).

The model has 1372 reactions, 989 metabolites and 833 genes. Metabolites by compartment: cytosol 735, extracellular space 143, periplasm 111.
The model file names no subsystems; reactions are grouped by the subsystem or pathway that their identifiers have in BiGG, VMH, KEGG or MetaCyc, so a group may be only a fragment of its pathway.

Subsystems (reactions, genes):
- Exchange and demand reactions: 143, 0
- Cofactor and Prosthetic Group Biosynthesis: 125, 119
- Cell Envelope Biosynthesis: 99, 50
- Transport, Inner Membrane: 83, 43
- Nucleotide Salvage Pathway: 80, 55
- Transport: 76, 68
- Alternate Carbon Metabolism: 64, 66
- Membrane Lipid Metabolism: 51, 35
- Glycerophospholipid metabolism: 48, 21
- Transport, Outer Membrane Porin: 41, 0
- Transport, extracellular: 37, 19
- Inorganic Ion Transport and Metabolism: 32, 16
- Arginine and proline metabolism: 25, 31
- Glycolysis / Gluconeogenesis: 22, 32
- Purine and Pyrimidine Biosynthesis: 21, 24
- Methionine Metabolism: 20, 14
- Reactions with no subsystem: 20, 12
- Tyrosine, Tryptophan, and Phenylalanine Metabolism: 19, 21
- Folate Metabolism: 16, 14
- Valine, leucine, and isoleucine metabolism: 14, 15
- Oxidative Phosphorylation: 14, 32
- Transport, Outer Membrane: 13, 0
- Citric Acid Cycle: 13, 19
- Threonine and Lysine Metabolism: 13, 17
- Pyruvate metabolism: 11, 14
- Histidine metabolism: 11, 13
- Fatty Acid Metabolism: 11, 10
- Nitrogen metabolism: 10, 11
- Membrane Metabolism: 10, 3
- Redox Metabolism: 9, 11
- Cysteine Metabolism: 8, 13
- Glycine and Serine Metabolism: 8, 7
- Phosphate and sulfur: 8, 2
- Pentose phosphate pathway: 8, 8
- Anaplerotic Reactions: 8, 7
- Carbohydrates and related molecules: 7, 3
- Vitamins and Cofactor Biosynthesis: 6, 4
- Alanine and Aspartate Metabolism: 6, 8
- Sulfur metabolism: 6, 4
- Lysine metabolism: 6, 7
- Fatty acid activation: 6, 11
- Lipids: 5, 5
- Amino Acid Metabolism: 5, 6
- Glutamate metabolism: 5, 6
- Aromatic Compounds Degradation, B Ketoadipate pathway: 4, 3
- Murein Recycling: 4, 3
- TCA cycle: 4, 5
- Polyprenyl Metabolism: 4, 1
- Valine, leucine and isoleucine degradation: 4, 3
- Lipopolysaccharide Biosynthesis / Recycling: 4, 0
- Fatty Acid Degradation: 3, 10
- Nucleotide Metabolism: 3, 3
- Putative Transporters: 3, 2
- Membrane bioenergetics: 3, 2
- Galactose metabolism: 3, 1
- Glyoxylate and dicarboxylate metabolism: 3, 5
- Glycine, serine, alanine, and threonine metabolism: 3, 2
- Murein Biosynthesis: 3, 3
- Amino acids and related molecules: 3, 2
- Propanoate metabolism: 2, 10
- Nucleotides and nucleic acids: 2, 4
- Purine synthesis: 2, 1
- Purine metabolism: 2, 2
- Methylglyoxal Metabolism: 2, 3
- Other Amino Acid Metabolism: 2, 2
- Glycine, serine and threonine metabolism: 2, 2
- Alternate Carbon and Nitrogen source, Amines and Polyamines Metabolism: 2, 2
- Riboflavin metabolism: 2, 2
- Glutathione metabolism: 2, 1
- Channel-type facilitator: 2, 4
- Fructose and mannose metabolism: 2, 2
- NAD Metabolism: 2, 1
- Biomass and maintenance functions: 2, 3
- Central Metabolism: 2, 2
- Gluconeogenesis: 2, 4
- Phenylalanine metabolism: 2, 1
- Respiration: 2, 2
- Cofactor Metabolism: 2, 2
- Aromatic Compound degradation: 2, 1
- Benzoate degradation: 1, 4
- Urea cycle and metabolism of amino groups: 1, 1
- Aminosugars metabolism: 1, 1
- Transport of unknown mechanism: 1, 0
- Thiamine metabolism: 1, 1
- IMP Biosynthesis: 1, 3
- Ubiquinone Biosynthesis: 1, 1
- Pyrimidine metabolism: 1, 1
- Folate biosynthesis: 1, 0
- UTP/CTP de novo Synthesis: 1, 1
- Methane metabolism: 1, 3
- Wood Ljungadhl Pathway: 1, 1
- Photosynthesis: 1, 0
- Respiratory chain: 1, 2
- One carbon pool by folate: 1, 1
- Glycerolipid metabolism: 1, 3
- Glyoxylate Metabolism: 1, 1
- Butanoate metabolism: 1, 3
- Tyrosine metabolism: 1, 2
- Terpenoid backbone biosynthesis: 1, 1
- Starch and sucrose metabolism: 1, 1
- Inositol phosphate metabolism: 1, 1
- 1 2 Propanediol Catabolism: 1, 1
- Inositol Metabolism: 1, 1
- Nicotinate and nicotinamide metabolism: 1, 1
- Other: 1, 0
- Nitrite metabolism: 1, 1
- Photorespiration/Glyoxylate Degredation: 1, 1
- CoA Biosynthesis: 1, 1
- Vitamin B6 metabolism: 1, 2
- Pyridoxine Metabolism: 1, 1
- Nucleotides: 1, 2
- Secondary transporters: 1, 0
- Oxidoreduction of electron transfer metabolites: 1, 1
- Energy Metabolism: 1, 1
- Cofactor and Prosthetic Group Metabolism: 1, 3
- Tryptophan metabolism: 1, 2
- UREA CYCLE: 1, 3

Biomass reaction Biomass reaction: 0.000215957 10-Formyltetrahydrofolate + 0.497466 L-Alanine + 0.000215957 S-Adenosyl-L-methionine + 0.286451 L-Arginine + 0.233442 L-Asparagine + 0.233442 L-Aspartate + 52.4155 ATP + 0.00504062 Calcium + 0.00504062 Chloride + 0.000557809 Coenzyme A + 9.68419e-05 Co2+ + 0.129292 CTP + 0.000686609 Cu2+ + 0.0886878 L-Cysteine + 0.0253397 DATP + 0.0261638 DCTP + 0.0261638 DGTP + 0.0253397 DTTP + 0.000215957 Flavin adenine dinucleotide oxidized + 0.00650293 Fe2+ + 0.00756142 Fe3+ + 0.254849 L-Glutamine + 0.254849 L-Glutamate + 0.59329 Glycine + 0.208303 GTP + 47.0666 H2O + 0.0917461 L-Histidine + 0.281354 L-Isoleucine + 0.189029 Potassium + 0.436303 L-Leucine + 0.332324 L-Lysine + 0.148832 L-Methionine + 0.00840103 Magnesium + 0.000215957 5,10-Methylenetetrahydrofolate + 0.000669178 Mn2+ + 9.68419e-05 Menaquinol 8 + 0.00177318 Nicotinamide adenine dinucleotide + 0.000432883 Nicotinamide adenine dinucleotide phosphate + 0.179414 L-Phenylalanine + 0.214074 L-Proline + 0.000215957 Pyridoxal 5'-phosphate + 0.000215957 Riboflavin + 0.208977 L-Serine + 0.004201 Sulfate + 0.000215957 5,6,7,8-Tetrahydrofolate + 0.000215957 Thiamine diphosphate + 0.245675 L-Threonine + 0.0550478 L-Tryptophan + 0.133541 L-Tyrosine + 0.0968419 Undecaprenyl-diphospho-N-acetylmuramoyl-(N-acetylglucosamine)-L-ala-D-glu-meso-2,6-diaminopimeloyl-D-ala-D-ala + 0.139553 UTP + 0.409798 L-Valine + 0.000330231 Zinc => 52.2462 ADP + 52.2462 H+ + 52.242 Phosphate + 0.749462 Diphosphate